MapMan bin: Coenzyme metabolism > phylloquinone biosynthesis > isochorismate synthase (ICS)
Species: Tarenaya hassleriana
Database: MapMan bin assignment (PLAZA 5.0)
Identifier: 7.14.2
Parent bin: Coenzyme metabolism > phylloquinone biosynthesis

Genes assigned to this bin (2):
- THA.LOC104812556
- THA.LOC104813869
